Pathway: Valine, leucine and isoleucine biosynthesis - Rickettsia rhipicephali
KEGG pathway rre00290
Organism: Rickettsia rhipicephali (Prokaryotes > Bacteria > Alphaproteobacteria > Rickettsia)
The steps and any description are KEGG's general ones. This genome's genes are matched to them by orthology.
Class: Metabolism > Amino acid metabolism

## Reactions
* 3-Methyl-2-oxobutanoic acid => L-Valine. L-Valine + 2-Oxoglutarate <=> 3-Methyl-2-oxobutanoic acid + L-Glutamate (R01214, EC 2.6.1.42). Catalysed by branched-chain amino acid aminotransferase: MCC_03880.
* (S)-3-Methyl-2-oxopentanoic acid => L-Isoleucine. L-Isoleucine + 2-Oxoglutarate <=> (S)-3-Methyl-2-oxopentanoic acid + L-Glutamate (R02199, EC 2.6.1.42). Catalysed by branched-chain amino acid aminotransferase: MCC_03880.
* L-Leucine <=> 4-Methyl-2-oxopentanoate. L-Leucine + 2-Oxoglutarate <=> 4-Methyl-2-oxopentanoate + L-Glutamate (R01090, EC 2.6.1.42). Catalysed by branched-chain amino acid aminotransferase: MCC_03880.
